# Cell wall organisation > hemicellulose > xylan > biosynthesis

Organism: Setaria viridis
Source: MapMan bin assignment (PLAZA 5.0)

Cell wall organisation > hemicellulose > xylan > biosynthesis > galacturonosyltransferase (7):
LOC117851306, LOC117843128, LOC117841072, LOC117839693, LOC117841511, LOC117840489, LOC117862401

Cell wall organisation > hemicellulose > xylan > biosynthesis > glucuronosyltransferase activities (6):
- LOC117839174 (probable glucuronosyltransferase Os03g0107900)
- LOC117840653 (UDP-glucuronate:xylan alpha-glucuronosyltransferase 2)
- LOC117842954 (UDP-glucuronate:xylan alpha-glucuronosyltransferase 1)
- LOC117850879 (UDP-glucuronate:xylan alpha-glucuronosyltransferase 1)
- LOC117856108 (UDP-glucuronate:xylan alpha-glucuronosyltransferase 1)
- LOC117858801 (UDP-glucuronate:xylan alpha-glucuronosyltransferase 1)

Cell wall organisation > hemicellulose > xylan > biosynthesis > xylosyltransferase activities (21):
- LOC117858500 (beta-1,2-xylosyltransferease XAX1)
- LOC117850838 (probable glucuronosyltransferase Os01g0926700)
- LOC117854630 (beta-1,2-xylosyltransferease XAX1)
- LOC117853305 (probable beta-1,4-xylosyltransferase IRX14)
- LOC117856896 (probable beta-1,4-xylosyltransferase IRX9L)
- LOC117842942 (probable glucuronosyltransferase Os03g0287800)
- LOC117855608 (probable glucuronosyltransferase Os10g0205300)
- LOC117848217 (probable glucuronosyltransferase Os01g0926700)
- LOC117863461 (probable glucuronosyltransferase Os04g0103100)
- LOC117850447 (probable glucuronosyltransferase Os01g0926600)
- LOC117849684 (probable beta-1,4-xylosyltransferase GT43E)
- LOC117848836 (probable beta-1,4-xylosyltransferase GT43A)
- LOC117858774 (probable glucuronosyltransferase Os01g0926600)
- LOC117856198 (probable glucuronosyltransferase Os01g0157700)
- LOC117858151 (probable glucuronosyltransferase Os01g0926400)
- LOC117865299 (probable glucuronosyltransferase Os04g0650300)
- LOC117839521 (probable glucuronosyltransferase Os03g0287800)
- Sevir.1G177300
- LOC117853785 (beta-1,2-xylosyltransferease XAX1)
- LOC117864157 (probable glucuronosyltransferase Os04g0398600)
- LOC117858352 (probable glucuronosyltransferase Os01g0926700)

Cell wall organisation > hemicellulose > xylan > biosynthesis > xylan alpha-1,3-arabinosyltransferase (2):
- LOC117853073 (alpha-1,3-arabinosyltransferase XAT3)
- LOC117861803 (alpha-1,3-arabinosyltransferase XAT2)

Identifier: 21.2.2.1
Parent bin: Cell wall organisation > hemicellulose > xylan
Child terms with annotated genes: Cell wall organisation > hemicellulose > xylan > biosynthesis > galacturonosyltransferase (7); Cell wall organisation > hemicellulose > xylan > biosynthesis > glucuronosyltransferase activities (6); Cell wall organisation > hemicellulose > xylan > biosynthesis > xylosyltransferase activities (21); Cell wall organisation > hemicellulose > xylan > biosynthesis > xylan alpha-1,3-arabinosyltransferase (2)
